AURKA Activation by TPX2

Organism: Sus scrofa
Source: Reactome R-SSC-8854518; GO: regulation of G2/M transition of mitotic cell cycle (GO:0010389)

Inferred computationally, by protein orthology, from the curated human pathway; names of forms and residue numbers follow that pathway's proteins.

References, PMID: 22094468, 14580337, 21147853, 21347367

Parent pathway: G2/M Transition

Steps in order:

Step 1: TPX2 binds AURKA at centrosomes
HMMR + Centrosome:AURKA + TPX2 → Centrosome:AURKA:TPX2:HMMR
Location: cytosol
Where:
  Centrosome:AURKA = complex of centrosome, AURKA
  centrosome = complex of SFI1, MAPRE1, TUBA1A, TUBB4B, Ghost homologue of TUBG1, YWHAE, CNTRL, HAUS complex, OFD1, CETN2, DCTN2, PLK1, CEP70, CEP290, Ghost homologue of PCNT, ODF2, CLASP1, CEP76, CEP63, Ghost homologue of DYNC1H1, ACTR1A, CEP152, TUBA4A, NDE1, CEP78, PRKAR2B, CEP57, PAFAH1B1, CEP72, CEP41, CSNK1D, NINL, Ghost homologue of TUBB4A, DCTN3, HSP90AA1, Ghost homologue of NEK2, CCP110, PCM1, CSNK1E, CDK1, CEP43, CKAP5, CENPJ (CPAP), CEP164, CEP250, PLK4, CEP192, YWHAG, SSNA1, DYNC1I2, CEP135, NEDD1, AKAP9, A0A8W4FDA3, ALMS1, SDCCAG8, TUBB, DCTN1-2, PPP2R1A, DYNLL1, PRKACA, CEP131
  HAUS complex = complex of HAUS7, HAUS2, Ghost homologue of HAUS3, HAUS1, HAUS8, HAUS5, HAUS4, HAUS6
  Centrosome:AURKA:TPX2:HMMR = complex of HMMR, Centrosome:AURKA, TPX2
References, PMID: 25532896, 14580337, 15705883, 24875404, 15498487, 21147853
Followed by: step 2

Step 2: TPX2 promotes AURKA autophosphorylation
Centrosome:AURKA:TPX2:HMMR + ATP → ADP + Centrosome:p-T288-AURKA:TPX2:HMMR
Location: cytosol
Catalysed by: Centrosome:AURKA:TPX2:HMMR, protein serine/threonine kinase activity (active unit: AURKA) (EC 2.7.11.-)
Where:
  Centrosome:p-T288-AURKA:TPX2:HMMR = complex of HMMR, TPX2, Centrosome:p-T288-AURKA
  Centrosome:p-T288-AURKA = complex of centrosome, p-T288-AURKA
  p-T288-AURKA: with O-phospho-L-threonine at 288
References, PMID: 22094468, 14580337, 21347367

Participating genes (66): A0A8W4FDA3, ACTR1A, AKAP9, ALMS1, AURKA, CCP110, CDK1, CEP131, CEP135, CEP152, CEP164, CEP192, CEP250, CEP290, CEP41, CEP43, CEP57, CEP63, CEP70, CEP72, CEP76, CEP78, CETN2, CKAP5, CLASP1, CNTRL, CPAP, CSNK1D, CSNK1E, DCTN1, DCTN2, DCTN3, DYNC1I2, DYNLL1, HAUS1, HAUS2, HAUS4, HAUS5, HAUS6, HAUS7, HAUS8, HMMR, HSP90AA1, MAPRE1, NDE1, NEDD1, NINL, ODF2, OFD1, PAFAH1B1, PCM1, PLK1, PLK4, PPP2R1A, PRKACA, PRKAR2B, SDCCAG8, SFI1, SSNA1, TPX2, TUBA1A, TUBA4A, TUBB, TUBB4B, YWHAE, YWHAG